MapMan bin: Phytohormone action > signalling peptides > NCRP (non-cysteine-rich-peptide) category > DVL/ROT-peptide activity
Species: Quercus lobata
Database: MapMan bin assignment (PLAZA 5.0)
Identifier: 11.10.1.6
Parent bin: Phytohormone action > signalling peptides > NCRP (non-cysteine-rich-peptide) category
Child terms with annotated genes: Phytohormone action > signalling peptides > NCRP (non-cysteine-rich-peptide) category > DVL/ROT-peptide activity > DVL/RTFL-precursor polypeptide (1)

Phytohormone action > signalling peptides > NCRP (non-cysteine-rich-peptide) category > DVL/ROT-peptide activity > DVL/RTFL-precursor polypeptide (1):
- RTFL8 (ROTUNDIFOLIA like 8)
